Organism: Pimelobacter simplex. Proteins placed by automatic annotation (unreviewed entries).

Sub-pathway: L-glutamate 5-semialdehyde from L-glutamate
Step 1 of 2: glutamate 5-kinase (EC 2.7.2.11). Genes: proB (KR76_19415, A0A0A1DLV9)
  L-glutamate + ATP = L-glutamyl 5-phosphate + ADP [RHEA:14877]
Step 2 of 2: glutamate-5-semialdehyde dehydrogenase (EC 1.2.1.41). Genes: proA (KR76_17830, A0A0A1DNN4)
  L-glutamate 5-semialdehyde + phosphate + NADP(+) = L-glutamyl 5-phosphate + NADPH + H(+) [RHEA:19541]

Sub-pathway: L-proline from L-glutamate 5-semialdehyde
Step 1 of 1: pyrroline-5-carboxylate reductase (EC 1.5.1.2). Genes: proC (KR76_03565, A0A0A1DW79)
  L-proline + NADP(+) = (S)-1-pyrroline-5-carboxylate + NADPH + 2 H(+) [RHEA:14109]
  L-proline + NAD(+) = (S)-1-pyrroline-5-carboxylate + NADH + 2 H(+) [RHEA:14105]

Not placed at a step:
Other members. Genes: KR76_21800 (A0A0A1DU72), KR76_00770 (A0A0A1DW11)

Pathway: L-proline biosynthesis (amino-acid biosynthesis) in Pimelobacter simplex.
